Tetrahydrofolate biosynthesis in Nitrosomonas supralitoralis

Class: Cofactor biosynthesis. Proteins placed by automatic annotation (unreviewed entries).

Sub-pathway: 7,8-dihydrofolate from 2-amino-4-hydroxy-6-hydroxymethyl-7,8-dihydropteridine diphosphate and 4-aminobenzoate
Step 2 of 2: tetrahydrofolate synthase (EC 6.3.2.17); dihydrofolate synthase (EC 6.3.2.12). Genes: C7H79_05680 (A0A2P7NWL9)
  (6S)-5,6,7,8-tetrahydrofolyl-(gamma-L-Glu)(n) + L-glutamate + ATP = (6S)-5,6,7,8-tetrahydrofolyl-(gamma-L-Glu)(n+1) + ADP + phosphate + H(+) [RHEA:10580]
  7,8-dihydropteroate + L-glutamate + ATP = 7,8-dihydrofolate + ADP + phosphate + H(+) [RHEA:23584]
  (6R)-5,10-methylenetetrahydrofolyl-(gamma-L-Glu)(n) + L-glutamate + ATP = (6R)-5,10-methylenetetrahydrofolyl-(gamma-L-Glu)(n+1) + ADP + phosphate + H(+) [RHEA:51912]
  10-formyltetrahydrofolyl-(gamma-L-Glu)(n) + L-glutamate + ATP = 10-formyltetrahydrofolyl-(gamma-L-Glu)(n+1) + ADP + phosphate + H(+) [RHEA:51904]

Sub-pathway: 5,6,7,8-tetrahydrofolate from 7,8-dihydrofolate
Step 1 of 1: dihydrofolate reductase (EC 1.5.1.3). Genes: C7H79_01060 (A0A2P7NZE0)
  (6S)-5,6,7,8-tetrahydrofolate + NADP(+) = 7,8-dihydrofolate + NADPH + H(+) [RHEA:15009]

Not placed at a step:
Other members. Genes: folK (C7H79_10245, A0A2P7NU63), folK (C7H79_07505, A0A2P7NVM8)
